Organism: Roseinatronobacter thiooxidans. Proteins placed by automatic annotation (unreviewed entries).

Member: cytochrome-c oxidase (EC 7.1.1.9). Genes: LY56_02090 (A0A2W7Q1B8), LY56_01078 (A0A2W7QBS6), LY56_00968 (A0A2W7QL35)
  4 Fe(II)-[cytochrome c] + O2 + 8 H(+)(in) = 4 Fe(III)-[cytochrome c] + 2 H2O + 4 H(+)(out) [RHEA:11436]
Other members. Genes: LY56_02087 (A0A2W7Q0P9)

Pathway: oxidative phosphorylation (energy metabolism) in Roseinatronobacter thiooxidans.
